# Redox homeostasis > thiol-based redox regulation > thioredoxin reductase activities > NADPH-dependent thioredoxin reductase

Organism: Punica granatum
Source: MapMan bin assignment (PLAZA 5.0)

Genes assigned to this bin (2):
- PGR004G0169
- PGR102G1686

Identifier: 10.4.1.1
Parent bin: Redox homeostasis > thiol-based redox regulation > thioredoxin reductase activities
